S-methyl-5-thio-α-D-ribose 1-phosphate degradation I

Organism: Oryza nivara
Source: OnivaraCyc enzyme list, placed on PMN pathways by enzyme name (computationally predicted pathway/genome database)

Identifier: PWY-4361
Pathway class: S-methyl-5-thio-α-D-ribose 1-phosphate Degradation
Part of: L-methionine salvage cycle II (plants)
Linked pathways: S-methyl-5-thio-α-D-ribose 1-phosphate -> S-methyl-5'-thioadenosine degradation II; L-methionine -> S-adenosyl-L-methionine biosynthesis

Summary (from the reference record of this pathway):
General Background Polyamines, organic molecules with multiple amino groups, are critical for proper regulation of the cell cycle, and are synthesized in large amounts in rapidly growing cells. During polyamine synthesis L-methionine is consumed through the utilization of S-adenosyl-L-methionine (SAM), in a reaction that releases S-methyl-5'-thioadenosine (MTA) (see the pathway spermidine biosynthesis I for an example). MTA is a strong inhibitor of polyamine biosynthesis and transmethylation reactions, and its concentration is tightly regulated. This control is achieved through the methionine salvage I (bacteria and plants) pathway, where MTA is recycled through a series of reactions that convert its 5-methylthio-D-ribose moiety to L-methionine. About This Pathway The methionine salvage pathway is found in a wide variety of organisms, including bacteria, protozoa, plants and mammals. It has been partially characterized for a number of organisms, including rat [PMID 7852397, 7068632, 7007366], plants, yeast [PMID 3906034], bacteria and protozal parasites [PMID 8585735, 11443076]. The best characterized pathway is from the Gram-negative bacterium Klebsiella pneumoniae [PMID 8694776, 11371200, 9880484, 7852397, 8227039]. However, the initial steps of the methionine salvage pathway, between S-methyl-5'-thioadenosine (MTA) and 5-methylthioribulose-1-phosphate (MTRP), are different between microorganisms (such as the bacteria Klebsiella pneumoniae [PMID 8694776] and Bacillus subtilis [PMID 12022921]), protozoa (such as Giardia intestinalis and Plasmodium falciparum [PMID 2854458]) and mammalian cells. This pathway shows the methionine salvage pathway utilized by most bacteria. In all cases, MTRP is subsequently recycled to L-methionine by the same route. This metabolic differences in the first step of the pathway are being exploited for developing new drugs targeted against pathogenic microorganisms that utilize the MTA nucleosidase-MTR kinase pathway [PMID 2854458, 2153115, 1929327]. MTRP is coverted to 5-(methylthio)-2,3-dioxopentyl phosphate by the extraction of a water molecule, and the later is converted to 1,2-dihydroxy-5-(methylthio)pent-1-en-3-one by the enzyme 2,3-diketo-5-methylthiopentyl-1-phosphate enolase, which at least in some strains, such as Bacillus subtilis, is a member of the RubisCO protein family [PMID 17352497]. 1,2-dihydroxy-5-(methylthio)pent-1-en-3-one can be oxidized to 2-oxo-4-methylthiobutanoate (KMTB) non-enzymatically in the presence of air [PMID 7852397]. However, in the cell this reaction is catalyzed by the enzyme acireductone dioxygenase [Ni(II)-requiring] [PMID 11371200, 9880484]. It is yet unknown whether the non-enzymatic reaction occurs in vivo [PMID 7852397]. 1,2-dihydroxy-5-(methylthio)pent-1-en-3-one can also be oxidized to formate and 3-S-methylmercaptopropionate, which is a shunt of the methionine salvage pathway (see methylthiopropionate biosynthesis) [PMID 11371200, 9880484, 7852397]. Interestingly, the two reactions are catalyzed by enzymes that share a common polypeptide sequence and differ only in the metal ion present. The Fe-ARD enzyme catalyzes the conversion to 2-oxo-4-methylthiobutanoate, while the Ni-ARD enzyme produces 3-S-methylmercaptopropionate [PMID 12022880]. The purpose of this off-pathway reaction is yet unknown; it may, however, provide a mechanism for regulating L-methionine levels in vivo [PMID 11371200]. This Pathway in Plants: In plants, this methionine recycling pathway is known as the MTA or Yang Cycle. While studying the production of ethylene in apple fruit tissue, Baur and Yang noted that, although methionine was in quantities sufficient for the production of ethylene only for a few hours, ethylene was being produced for months. Since no volatile sulfur was detected, it was postulated that it was recycled to replenish the methionine pool. It was later shown that the methylthio group of MTA was recycled to methionine via 5'-methylthioribose (MTR) and 5'-methylthioribose-1-phosphate (MTR-1-P). It was initially thought that this methylthio group was transferred to a four carbon acceptor molecule such as homoserine to regenerate methionine. Later studies however showed that in plants, like in yeast cells, rat liver and bacterial extracts, the ribose moiety of MTA was also incorporated into the 2-aminobutyrate moiety of methionine. In animals, MTA is also recycled to methionine but not through the production of MTR. Instead, MTA is phosphorolytically cleaved by MTA phosphorylase (EC 2.4.2.28) to yield MTR-1-P. Although the participation of α-keto-γ-methylthiobutyric acid (KMB) as an intermediate in the Yang Cycle has been demonstrated in avocado extracts, little is known of the exact nature of the intermediates involved in the rest of the cycle. Key Notes on the plant Enzymes: Few enzymes have been characterized in plants for this pathway, and even fewer have been characterized with nucleic and/or protein sequences. The section of the pathway from SAM to MTR is fairly well characterized with enzymes purified from several species: methionine-adenosyltransferases (SAM), ACC synthases, MTA nucleosidases and MTR kinases. The latter part of the pathway, leading to the formation of KMB, has proven elusive. The conversion of KMB to methionine appears to occur rapidly as KMB does not seem to accumulate in plants. Recently, an enzyme from rice catalyzing the Fe2+-acireductone dioxygenase step (EC 1.13.11.54) has been isolated. This enzyme appears to have a preference for Fe2+ rather than Ni2+ suggesting the enzyme might be involved mostly in the methionine salvage I (bacteria and plants) rather than the shunt pathway producing the cytotoxic compound 3-S-methylthiopropionate (methylthiopropionate biosynthesis) [PMID 16297065]. Review: [PMID 19946895]

Reactions in order:
1. S-methyl-5-thio-α-D-ribose 1-phosphate => 5-(methylsulfanyl)-ribulose 1-phosphate (EC 5.3.1.23; 5.3.1.23-RXN)
   enzyme: 5-methylthioribose-1-phosphate isomerase, encoded by ONIVA11G06880
2. 5-(methylsulfanyl)-ribulose 1-phosphate => 5-(methylsulfanyl)-2,3-dioxopentyl 1-phosphate + H2O (EC 4.2.1.109; R145-RXN)
   enzyme: methylthioribulose-1-phosphate dehydratase, encoded by ONIVA11G04990, ONIVA08G11040
3. 5-(methylsulfanyl)-2,3-dioxopentyl 1-phosphate => H+ + 2-hydroxy-5-(methylsulfanyl)-3-oxopent-1-enyl 1-phosphate (EC 5.3.2.5; R82-RXN)
   no enzyme is linked to this step in the database
4. 2-hydroxy-5-(methylsulfanyl)-3-oxopent-1-enyl 1-phosphate + H2O => 1,2-dihydroxy-5-(methylsulfanyl)pent-1-en-3-one + phosphate (EC 3.1.3.87; R83-RXN)
   no enzyme is linked to this step in the database
5. 1,2-dihydroxy-5-(methylsulfanyl)pent-1-en-3-one + dioxygen => H+ + 4-(methylsulfanyl)-2-oxobutanoate + formate (EC 1.13.11.54; R147-RXN)
   enzyme: 1,2-dihydroxy-5-(methylthio)pent-1-en-3-one:oxygen oxidoreductase (formate-forming), encoded by ONIVA10G09560, ONIVA10G09570, ONIVA03G04390, ONIVA06G26810
6. 2-oxoglutaramate + L-methionine <=> L-glutamine + 4-(methylsulfanyl)-2-oxobutanoate (EC 2.6.1; RXN-15650)
   enzyme: 2-oxo-4-methylthiobutanoate-glutamine aminotransferase, encoded by ONIVA10G15120, ONIVA03G20960
7. 2-oxoglutaramate + H2O => 2-oxoglutarate + ammonium (EC 3.5.1.3, 3.5.1.111; RXN-13072)
   no enzyme is linked to this step in the database

Genes (9): ONIVA11G06880, ONIVA11G04990, ONIVA08G11040, ONIVA10G09560, ONIVA10G09570, ONIVA03G04390, ONIVA06G26810, ONIVA10G15120, ONIVA03G20960
